# RNA processing > messenger ribonucleoparticle (mRNP) export > TREX-2 mRNP trafficking complex > component PCID2/Thp1

Organism: Allium sativum
Source: MapMan bin assignment (PLAZA 5.0)

Genes assigned to this bin (1):
- Asa5G02219

Identifier: 16.10.2.2
Parent bin: RNA processing > messenger ribonucleoparticle (mRNP) export > TREX-2 mRNP trafficking complex
